MapMan bin: External stimuli response > virus > virus movement > plasmodesmal protein (PDLP)
Species: Aegilops tauschii
Database: MapMan bin assignment (PLAZA 5.0)
Identifier: 26.11.1.1
Parent bin: External stimuli response > virus > virus movement

Genes assigned to this bin (3):
- AET2Gv20861100
- AET6Gv20623200
- AET7Gv20514600
